# Biosynthesis of various plant secondary metabolites - Chryseobacterium bernardetii
KEGG pathway cben00999
Organism: Chryseobacterium bernardetii (Prokaryotes > Bacteria > Bacteroidota > Chryseobacterium)
The steps and any description are KEGG's general ones. This genome's genes are matched to them by orthology.
Class: Metabolism > Biosynthesis of other secondary metabolites

Reactions:
  L-Methionine => S-Adenosyl-L-methionine. Orthophosphate + Diphosphate + S-Adenosyl-L-methionine <=> ATP + L-Methionine + H2O (R00177, EC 2.5.1.6). Catalysed by S-adenosylmethionine synthetase: EG339_04190.
  cis-beta-D-Glucosyl-2-hydroxycinnamate => cis-2-Hydroxycinnamate. cis-beta-D-Glucosyl-2-hydroxycinnamate + H2O <=> cis-2-Hydroxycinnamate + D-Glucose (R04998, EC 3.2.1.21). Catalysed by beta-glucosidase: EG339_15215, bglX (EG339_16560), bglX (EG339_20600), EG339_22200.
